Folate biosynthesis - Pelodictyon phaeoclathratiforme
KEGG pathway pph00790
Organism: Pelodictyon phaeoclathratiforme (Prokaryotes > Bacteria > Chlorobiota > Pelodictyon)
Derived from the reference map by orthology, which does not show that the pathway is active here.
Class: Metabolism > Metabolism of cofactors and vitamins

## PreQ1 biosynthesis, GTP => 7-Aminomethyl-7-deazaguanine (module M00988, complete in this genome)
1) GTP => Formamidopyrimidine nucleoside triphosphate. GTP + H2O <=> Formamidopyrimidine nucleoside triphosphate (R00428, EC 3.5.4.16). Catalysed by GTP cyclohydrolase IA: Ppha_1858.
2) Formamidopyrimidine nucleoside triphosphate => 2,5-Diaminopyrimidine nucleoside triphosphate. Formamidopyrimidine nucleoside triphosphate + H2O <=> 2,5-Diaminopyrimidine nucleoside triphosphate + Formate (R05046, EC 3.5.4.16). Catalysed by GTP cyclohydrolase IA: Ppha_1858.
3) 2,5-Diaminopyrimidine nucleoside triphosphate <=> 2,5-Diamino-6-(5'-triphosphoryl-3',4'-trihydroxy-2'-oxopentyl)-amino-4-oxopyrimidine (R05048, EC 3.5.4.16). Catalysed by GTP cyclohydrolase IA: Ppha_1858.
4) 2,5-Diamino-6-(5'-triphosphoryl-3',4'-trihydroxy-2'-oxopentyl)-amino-4-oxopyrimidine => 7,8-Dihydroneopterin 3'-triphosphate. 7,8-Dihydroneopterin 3'-triphosphate + H2O <=> 2,5-Diamino-6-(5'-triphosphoryl-3',4'-trihydroxy-2'-oxopentyl)-amino-4-oxopyrimidine (R04639, EC 3.5.4.16). Catalysed by GTP cyclohydrolase IA: Ppha_1858.
5) 7,8-Dihydroneopterin 3'-triphosphate => 6-Carboxy-5,6,7,8-tetrahydropterin. 7,8-Dihydroneopterin 3'-triphosphate + H2O <=> 6-Carboxy-5,6,7,8-tetrahydropterin + Acetaldehyde + Triphosphate (R09959, EC 4.1.2.50). Catalysed by 6-pyruvoyltetrahydropterin/6-carboxytetrahydropterin synthase: Ppha_0936, Ppha_1857.
6) 6-Carboxy-5,6,7,8-tetrahydropterin => 7-Carboxy-7-carbaguanine. 6-Carboxy-5,6,7,8-tetrahydropterin <=> 7-Carboxy-7-carbaguanine + Ammonia (R10002, EC 4.3.99.3). Catalysed by 7-carboxy-7-deazaguanine synthase: Ppha_2280.
7) 7-Carboxy-7-carbaguanine => 7-Cyano-7-carbaguanine. 2 ATP + Ammonia + 7-Carboxy-7-carbaguanine <=> 2 AMP + 2 Diphosphate + 7-Cyano-7-carbaguanine (R09978, EC 6.3.4.20). Catalysed by 7-cyano-7-deazaguanine synthase: Ppha_0838.
8) 7-Cyano-7-carbaguanine => 7-Aminomethyl-7-carbaguanine. 7-Aminomethyl-7-carbaguanine + 2 NADP+ <=> 7-Cyano-7-carbaguanine + 2 NADPH + 2 H+ (R07605, EC 1.7.1.13). Catalysed by 7-cyano-7-deazaguanine reductase: Ppha_0685.

## L-threo-Tetrahydrobiopterin biosynthesis, GTP => L-threo-BH4 (module M00843, complete in this genome)
1) GTP => Formamidopyrimidine nucleoside triphosphate. Reaction R00428 (Ppha_1858), as in step 1 of module M00988.
2) Formamidopyrimidine nucleoside triphosphate => 2,5-Diaminopyrimidine nucleoside triphosphate. Reaction R05046 (Ppha_1858), as in step 2 of module M00988.
3) 2,5-Diaminopyrimidine nucleoside triphosphate => 2,5-Diamino-6-(5'-triphosphoryl-3',4'-trihydroxy-2'-oxopentyl)-amino-4-oxopyrimidine. Reaction R05048 (Ppha_1858), as in step 3 of module M00988.
4) 2,5-Diamino-6-(5'-triphosphoryl-3',4'-trihydroxy-2'-oxopentyl)-amino-4-oxopyrimidine => 7,8-Dihydroneopterin 3'-triphosphate. Reaction R04639 (Ppha_1858), as in step 4 of module M00988.
5) 7,8-Dihydroneopterin 3'-triphosphate => 6-Pyruvoyltetrahydropterin. 7,8-Dihydroneopterin 3'-triphosphate <=> 6-Pyruvoyltetrahydropterin + Triphosphate (R04286, EC 4.2.3.12). Catalysed by 6-pyruvoyltetrahydropterin/6-carboxytetrahydropterin synthase: Ppha_0936, Ppha_1857.
6) 6-Pyruvoyltetrahydropterin => L-threo-Tetrahydrobiopterin. L-threo-Tetrahydrobiopterin + 2 NADP+ <=> 6-Pyruvoyltetrahydropterin + 2 NADPH + 2 H+ (R09990, EC 1.1.1.325). Catalysed by sepiapterin reductase: Ppha_0933.

## Tetrahydrofolate biosynthesis, GTP => THF (module M00126, partly present)
1) GTP => Formamidopyrimidine nucleoside triphosphate. Reaction R00428 (Ppha_1858), as in step 1 of module M00988.
2) Formamidopyrimidine nucleoside triphosphate => 2,5-Diaminopyrimidine nucleoside triphosphate. Reaction R05046 (Ppha_1858), as in step 2 of module M00988.
3) 2,5-Diaminopyrimidine nucleoside triphosphate => 2,5-Diamino-6-(5'-triphosphoryl-3',4'-trihydroxy-2'-oxopentyl)-amino-4-oxopyrimidine. Reaction R05048 (Ppha_1858), as in step 3 of module M00988.
4) 2,5-Diamino-6-(5'-triphosphoryl-3',4'-trihydroxy-2'-oxopentyl)-amino-4-oxopyrimidine => 7,8-Dihydroneopterin 3'-triphosphate. Reaction R04639 (Ppha_1858), as in step 4 of module M00988.
5) 7,8-Dihydroneopterin 3'-triphosphate => Dihydroneopterin phosphate. Reaction R04638. No gene is listed for this step.
6) Dihydroneopterin phosphate => 7,8-Dihydroneopterin. Reaction R04621. No gene is listed for this step.
Alternative to steps 5-6: 7,8-Dihydroneopterin 3'-triphosphate => 7,8-Dihydroneopterin. 7,8-Dihydroneopterin 3'-triphosphate + 3 H2O <=> 7,8-Dihydroneopterin + 3 Orthophosphate (R04620, EC 3.1.3.1). Catalysed by alkaline phosphatase: Ppha_1700.
7) 7,8-Dihydroneopterin => 6-(Hydroxymethyl)-7,8-dihydropterin. 7,8-Dihydroneopterin <=> Glycolaldehyde + 6-(Hydroxymethyl)-7,8-dihydropterin (R03504, EC 4.1.2.25). Catalysed by 7,8-dihydroneopterin aldolase/epimerase/oxygenase: Ppha_2568.
8) 6-(Hydroxymethyl)-7,8-dihydropterin => 6-Hydroxymethyl-7,8-dihydropterin diphosphate. ATP + 6-(Hydroxymethyl)-7,8-dihydropterin <=> AMP + 6-Hydroxymethyl-7,8-dihydropterin diphosphate (R03503, EC 2.7.6.3). Catalysed by 2-amino-4-hydroxy-6-hydroxymethyldihydropteridine diphosphokinase: Ppha_2569.
9) From the product of step 7: 6-(Hydroxymethyl)-7,8-dihydropterin => Dihydropteroate. 6-(Hydroxymethyl)-7,8-dihydropterin + 4-Aminobenzoate <=> Dihydropteroate + H2O (R03066, EC 2.5.1.15). Catalysed by dihydropteroate synthase: Ppha_0510.
10) From the product of step 8: 6-Hydroxymethyl-7,8-dihydropterin diphosphate => Dihydropteroate. 6-Hydroxymethyl-7,8-dihydropterin diphosphate + 4-Aminobenzoate <=> Diphosphate + Dihydropteroate (R03067, EC 2.5.1.15). Catalysed by dihydropteroate synthase: Ppha_0510.
11) Dihydropteroate => Dihydrofolate. ATP + Dihydropteroate + L-Glutamate <=> ADP + Orthophosphate + Dihydrofolate (R02237, EC 6.3.2.12, 6.3.2.17). Catalysed by dihydrofolate synthase / folylpolyglutamate synthase: Ppha_0426.
12) Dihydrofolate <=> Tetrahydrofolate. Reaction R00936 or R00939. No gene is listed for this step.

## Further reactions
GTP => 2,5-Diamino-6-(5-phospho-D-ribosylamino)pyrimidin-4(3H)-one. GTP + 4 H2O <=> Formate + 2,5-Diamino-6-(5-phospho-D-ribosylamino)pyrimidin-4(3H)-one + 2 Orthophosphate (R00425, EC 3.5.4.25). Catalysed by 3,4-dihydroxy 2-butanone 4-phosphate synthase / GTP cyclohydrolase II: Ppha_0726.
GTP => (8S)-3',8-Cyclo-7,8-dihydroguanosine 5'-triphosphate. GTP + S-Adenosyl-L-methionine + Reduced acceptor <=> (8S)-3',8-Cyclo-7,8-dihydroguanosine 5'-triphosphate + 5'-Deoxyadenosine + L-Methionine + Acceptor (R09394, EC 4.1.99.22). Catalysed by GTP 3',8-cyclase: Ppha_1339.
(8S)-3',8-Cyclo-7,8-dihydroguanosine 5'-triphosphate => Precursor Z. (8S)-3',8-Cyclo-7,8-dihydroguanosine 5'-triphosphate + H2O <=> Precursor Z + Diphosphate (R11372, EC 4.6.1.17). Catalysed by cyclic pyranopterin monophosphate synthase: Ppha_1329.
Adenylated molybdopterin => Molybdoenzyme molybdenum cofactor. Adenylated molybdopterin + Molybdate <=> Molybdoenzyme molybdenum cofactor + AMP + H2O (R09735, EC 2.10.1.1). Catalysed by molybdopterin molybdotransferase: Ppha_1330.
7,8-Dihydroneopterin => 7,8-Dihydroxanthopterin. 7,8-Dihydroneopterin + Oxygen <=> 7,8-Dihydroxanthopterin + Formate + Glycolaldehyde (R11037, EC 1.13.11.81). Catalysed by 7,8-dihydroneopterin aldolase/epimerase/oxygenase: Ppha_2568.
7,8-Dihydroneopterin <=> 7,8-Dihydromonapterin (R11073, EC 5.1.99.8). Catalysed by 7,8-dihydroneopterin aldolase/epimerase/oxygenase: Ppha_2568.
Tetrahydrofolate <=> THF-L-glutamate. ATP + Tetrahydrofolate + L-Glutamate <=> ADP + Orthophosphate + THF-L-glutamate (R00942, EC 6.3.2.17). Catalysed by dihydrofolate synthase / folylpolyglutamate synthase: Ppha_0426.
4a-Hydroxytetrahydrobiopterin => Dihydrobiopterin. 4a-Hydroxytetrahydrobiopterin <=> Dihydrobiopterin + H2O (R04734, EC 4.2.1.96). Catalysed by 4a-hydroxytetrahydrobiopterin dehydratase: Ppha_0103.
Chorismate => 4-Amino-4-deoxychorismate. Chorismate + L-Glutamine <=> 4-Amino-4-deoxychorismate + L-Glutamate (R01716, EC 2.6.1.85). Catalysed by para-aminobenzoate synthetase / 4-amino-4-deoxychorismate lyase: Ppha_0502.
4-Amino-4-deoxychorismate => 4-Aminobenzoate. 4-Amino-4-deoxychorismate <=> 4-Aminobenzoate + Pyruvate (R05553, EC 4.1.3.38). Catalysed by para-aminobenzoate synthetase / 4-amino-4-deoxychorismate lyase: Ppha_0502.
THF-polyglutamate <=> THF-polyglutamate. ATP + THF-polyglutamate(n) + L-Glutamate <=> ADP + Orthophosphate + THF-polyglutamate(n+1) (R04241, EC 6.3.2.17). Catalysed by dihydrofolate synthase / folylpolyglutamate synthase: Ppha_0426.

## Compounds on the reference map, across all species
GTP; Tetrahydrofolate; 5-Phospho-alpha-D-ribose 1-diphosphate; 4-Hydroxybenzoate; Chorismate; Glycolaldehyde; Dihydrobiopterin; Tetrahydrobiopterin; Dihydrofolate; Folate; 4-Aminobenzoate; Sepiapterin; Dihydropteroate; 5,6,7,8-Tetrahydromethanopterin; 6-(Hydroxymethyl)-7,8-dihydropterin; 2,5-Diamino-6-(5-phospho-D-ribosylamino)pyrimidin-4(3H)-one; Pyrimidodiazepine; 7,8-Dihydrobiopterin; THF-polyglutamate; 6-Pyruvoyltetrahydropterin; 6-Lactoyl-5,6,7,8-tetrahydropterin; 6-Hydroxymethyl-7,8-dihydropterin diphosphate; 7,8-Dihydroneopterin; 7,8-Dihydroneopterin 3'-triphosphate; Formamidopyrimidine nucleoside triphosphate; 2,5-Diaminopyrimidine nucleoside triphosphate; Molybdopterin; Dihydroneopterin phosphate; Neopterin; 7,8-Dihydromethanopterin; 2,5-Diamino-6-(5'-triphosphoryl-3',4'-trihydroxy-2'-oxopentyl)-amino-4-oxopyrimidine; Biopterin; THF-L-glutamate; 4-Amino-4-deoxychorismate; 4a-Hydroxytetrahydrobiopterin; 7-Cyano-7-carbaguanine; 7-Aminomethyl-7-carbaguanine; Molybdoenzyme molybdenum cofactor; Precursor Z; Tetrahydrosarcinapterin; Adenylated molybdopterin; Guanylyl molybdenum cofactor; 6-Carboxy-5,6,7,8-tetrahydropterin; 7-Carboxy-7-carbaguanine; L-threo-Tetrahydrobiopterin; 4-(beta-D-Ribofuranosyl)aniline 5'-phosphate; N-[(7,8-Dihydropterin-6-yl)methyl]-4-(beta-D-ribofuranosyl)aniline 5'-phosphate; 7,8-Dihydroneopterin 2'-phosphate; 7,8-Dihydroneopterin 2',3'-cyclic phosphate; 5,6,7,8-Tetrahydromonapterin; 7,8-Dihydromonapterin; 7,8-Dihydroxanthopterin; 7,8-Dihydromonapterin 3'-triphosphate; 4-(beta-D-Ribofuranosyl)phenol 5'-phosphate; (8S)-3',8-Cyclo-7,8-dihydroguanosine 5'-triphosphate; Cytidylyl molybdenum cofactor; Thio-molybdenum cofactor; 6-(1'-Hydroxy-2'-oxopropyl)-tetrahydropterin

## Modules complete in this genome
L-threo-Tetrahydrobiopterin biosynthesis, GTP => L-threo-BH4 (M00843)
PreQ1 biosynthesis, GTP => 7-Aminomethyl-7-deazaguanine (M00988)

## Related pathways
Purine metabolism; Phenylalanine, tyrosine and tryptophan biosynthesis; One carbon pool by folate; Methane metabolism
